# Valine, leucine and isoleucine biosynthesis - Mycobacterium paraintracellulare
KEGG pathway mir00290
Organism: Mycobacterium paraintracellulare (Prokaryotes > Bacteria > Actinomycetota > Mycobacterium)
The steps and any description are KEGG's general ones. This genome's genes are matched to them by orthology.
Class: Metabolism > Amino acid metabolism

## Valine/isoleucine biosynthesis, pyruvate => valine / 2-oxobutanoate => isoleucine (module M00019, complete in this genome)
1. Pyruvate => (S)-2-Acetolactate. (S)-2-Acetolactate + CO2 <=> 2 Pyruvate (R00226, EC 2.2.1.6). Catalysed by acetolactate synthase I/II/III large subunit: OCQ_05720, OCQ_37460, OCQ_37910, OCQ_44260, OCQ_49490, OCQ_51310; acetolactate synthase I/III small subunit: OCQ_37900.
2. (S)-2-Acetolactate <=> 3-Hydroxy-3-methyl-2-oxobutanoic acid (R05071, EC 1.1.1.86). Catalysed by ketol-acid reductoisomerase: OCQ_37890.
3. 3-Hydroxy-3-methyl-2-oxobutanoic acid <=> (R)-2,3-Dihydroxy-3-methylbutanoate. (R)-2,3-Dihydroxy-3-methylbutanoate + NADP+ <=> 3-Hydroxy-3-methyl-2-oxobutanoic acid + NADPH + H+ (R04440, EC 1.1.1.86). Catalysed by ketol-acid reductoisomerase: OCQ_37890.
Alternative to steps 2-3: (S)-2-Acetolactate => (R)-2,3-Dihydroxy-3-methylbutanoate. (R)-2,3-Dihydroxy-3-methylbutanoate + NADP+ <=> (S)-2-Acetolactate + NADPH + H+ (R04439, EC 1.1.1.86). Catalysed by ketol-acid reductoisomerase: OCQ_37890.
4. (R)-2,3-Dihydroxy-3-methylbutanoate => 3-Methyl-2-oxobutanoic acid. (R)-2,3-Dihydroxy-3-methylbutanoate <=> 3-Methyl-2-oxobutanoic acid + H2O (R04441, EC 4.2.1.9). Catalysed by dihydroxy-acid dehydratase: OCQ_50080.
5. 3-Methyl-2-oxobutanoic acid => L-Valine. L-Valine + 2-Oxoglutarate <=> 3-Methyl-2-oxobutanoic acid + L-Glutamate (R01214, EC 2.6.1.42). Catalysed by branched-chain amino acid aminotransferase: OCQ_21410.
6. New starting compound: 2-Oxobutanoate => (S)-2-Aceto-2-hydroxybutanoate. Pyruvate + 2-Oxobutanoate <=> (S)-2-Aceto-2-hydroxybutanoate + CO2 (R08648, EC 2.2.1.6). Catalysed by acetolactate synthase I/II/III large subunit: OCQ_05720, OCQ_37460, OCQ_37910, OCQ_44260, OCQ_49490, OCQ_51310; acetolactate synthase I/III small subunit: OCQ_37900.
7. (S)-2-Aceto-2-hydroxybutanoate <=> (R)-3-Hydroxy-3-methyl-2-oxopentanoate (R05069, EC 1.1.1.86). Catalysed by ketol-acid reductoisomerase: OCQ_37890.
8. (R)-3-Hydroxy-3-methyl-2-oxopentanoate <=> (R)-2,3-Dihydroxy-3-methylpentanoate. (R)-2,3-Dihydroxy-3-methylpentanoate + NADP+ <=> (R)-3-Hydroxy-3-methyl-2-oxopentanoate + NADPH + H+ (R05068, EC 1.1.1.86). Catalysed by ketol-acid reductoisomerase: OCQ_37890.
9. (R)-2,3-Dihydroxy-3-methylpentanoate => (S)-3-Methyl-2-oxopentanoic acid. (R)-2,3-Dihydroxy-3-methylpentanoate <=> (S)-3-Methyl-2-oxopentanoic acid + H2O (R05070, EC 4.2.1.9). Catalysed by dihydroxy-acid dehydratase: OCQ_50080.
10. (S)-3-Methyl-2-oxopentanoic acid => L-Isoleucine. L-Isoleucine + 2-Oxoglutarate <=> (S)-3-Methyl-2-oxopentanoic acid + L-Glutamate (R02199, EC 2.6.1.42). Catalysed by branched-chain amino acid aminotransferase: OCQ_21410.

## Leucine biosynthesis, 2-oxoisovalerate => 2-oxoisocaproate (module M00432, complete in this genome)
1. 3-Methyl-2-oxobutanoic acid + Acetyl-CoA => alpha-Isopropylmalate. alpha-Isopropylmalate + CoA <=> Acetyl-CoA + 3-Methyl-2-oxobutanoic acid + H2O (R01213, EC 2.3.3.13). Catalysed by 2-isopropylmalate synthase: OCQ_03470.
2. alpha-Isopropylmalate <=> (2R,3S)-3-Isopropylmalate. alpha-Isopropylmalate <=> 2-Isopropylmaleate + H2O (R03968, EC 4.2.1.33). Catalysed by 3-isopropylmalate/(R)-2-methylmalate dehydratase large subunit: OCQ_37780; 3-isopropylmalate/(R)-2-methylmalate dehydratase small subunit: OCQ_37770. Then: (2R,3S)-3-Isopropylmalate <=> 2-Isopropylmaleate + H2O (R04001, EC 4.2.1.33). Catalysed by 3-isopropylmalate/(R)-2-methylmalate dehydratase large subunit: OCQ_37780; 3-isopropylmalate/(R)-2-methylmalate dehydratase small subunit: OCQ_37770.
3. (2R,3S)-3-Isopropylmalate => 4-Methyl-2-oxopentanoate. (2R,3S)-3-Isopropylmalate + NAD+ <=> (2S)-2-Isopropyl-3-oxosuccinate + NADH + H+ (R04426, EC 1.1.1.85). Catalysed by 3-isopropylmalate dehydrogenase: OCQ_37850. Then: 4-Methyl-2-oxopentanoate + CO2 <=> (2S)-2-Isopropyl-3-oxosuccinate (R01652). Non-enzymatic.

## Isoleucine biosynthesis, pyruvate => 2-oxobutanoate (module M00535, partly present)
1. Pyruvate => (R)-2-Methylmalate. Reaction R07399. No gene is listed for this step.
2. (R)-2-Methylmalate => 2-Methylmaleate. (R)-2-Methylmalate <=> 2-Methylmaleate + H2O (R03896, EC 4.2.1.35). Catalysed by 3-isopropylmalate/(R)-2-methylmalate dehydratase large subunit: OCQ_37780; 3-isopropylmalate/(R)-2-methylmalate dehydratase small subunit: OCQ_37770.
3. 2-Methylmaleate => D-erythro-3-Methylmalate. 2-Methylmaleate + H2O <=> D-erythro-3-Methylmalate (R03898, EC 4.2.1.35). Catalysed by 3-isopropylmalate/(R)-2-methylmalate dehydratase large subunit: OCQ_37780; 3-isopropylmalate/(R)-2-methylmalate dehydratase small subunit: OCQ_37770.
4. D-erythro-3-Methylmalate => 2-Oxobutanoate. 2-Oxobutanoate + CO2 + NADH + H+ <=> D-erythro-3-Methylmalate + NAD+ (R00994, EC 1.1.1.85). Catalysed by 3-isopropylmalate dehydrogenase: OCQ_37850.

## Further reactions
L-Threonine => 2-Oxobutanoate. L-Threonine <=> 2-Oxobutanoate + Ammonia (R00996, EC 4.3.1.19). Catalysed by threonine dehydratase: OCQ_31270.
3-Methyl-2-oxobutanoic acid <=> L-Valine. L-Valine + Pyruvate <=> 3-Methyl-2-oxobutanoic acid + L-Alanine (R01215, EC 2.6.1.66). Catalysed by alanine-synthesizing transaminase: OCQ_48250.
L-Leucine <=> 4-Methyl-2-oxopentanoate. L-Leucine + 2-Oxoglutarate <=> 4-Methyl-2-oxopentanoate + L-Glutamate (R01090, EC 2.6.1.42). Catalysed by branched-chain amino acid aminotransferase: OCQ_21410.

## Modules complete in this genome
Valine/isoleucine biosynthesis, pyruvate => valine / 2-oxobutanoate => isoleucine (M00019)
Isoleucine biosynthesis, threonine => 2-oxobutanoate => isoleucine (M00570)
Leucine biosynthesis, 2-oxoisovalerate => 2-oxoisocaproate (M00432)
